Purine nucleoside salvage in Rhodobacter viridis

Class: Purine metabolism. Proteins placed by automatic annotation (unreviewed entries).

Other members. Genes: C8J30_109125 (A0A318UB81)
